Pyridoxine 5'-phosphate biosynthesis in Mycolicibacterium fluoranthenivorans

Class: Cofactor biosynthesis. Proteins placed by automatic annotation (unreviewed entries).

Sub-pathway: pyridoxine 5'-phosphate from D-erythrose 4-phosphate
Step 3 of 5: phosphoserine transaminase (EC 2.6.1.52). Genes: serC (FHU31_006190, A0A7X5U682)
  4-(phosphooxy)-L-threonine + 2-oxoglutarate = (R)-3-hydroxy-2-oxo-4-phosphooxybutanoate + L-glutamate [RHEA:16573]
  O-phospho-L-serine + 2-oxoglutarate = 3-phosphooxypyruvate + L-glutamate [RHEA:14329]
